LPS core biosynthesis in Amycolatopsis echigonensis

Class: Bacterial outer membrane biogenesis. Proteins placed by automatic annotation (unreviewed entries).

Member: D-glycero-beta-D-manno-heptose 1-phosphate adenylyltransferase (EC 2.7.7.70). Genes: ATK30_7788 (A0A2N3WSJ9)
  D-glycero-beta-D-manno-heptose 1-phosphate + ATP + H(+) = ADP-D-glycero-beta-D-manno-heptose + diphosphate [RHEA:27465]
